A KEGG organism pathway
Organism: Bombus pyrosoma (Eukaryotes > Animals > Insects > Hymenoptera)
Genes are placed on KEGG's reference pathway by orthology. The organism may not use every step.

## Reaction sequence 1
1) Acetyl-CoA + Oxaloacetate <=> Citrate. Citrate + CoA <=> Acetyl-CoA + H2O + Oxaloacetate (R00351, EC 2.3.3.1). Catalysed by citrate synthase: 122568046, kdn (122573638), 122573639.
2) Citrate <=> Isocitrate. Citrate <=> cis-Aconitate + H2O (R01325, EC 4.2.1.3). Catalysed by aconitate hydratase: 122574669, 122576087. Then: Isocitrate <=> cis-Aconitate + H2O (R01900, EC 4.2.1.3). Catalysed by aconitate hydratase: 122574669, 122576087. Alternatively: Citrate <=> Isocitrate (R01324, EC 4.2.1.3). Catalysed by aconitate hydratase: 122574669, 122576087.
3) Isocitrate => 2-Oxoglutarate. Isocitrate + NADP+ <=> Oxalosuccinate + NADPH + H+ (R01899, EC 1.1.1.42). Catalysed by isocitrate dehydrogenase: Idh (122572670). Then: Oxalosuccinate <=> 2-Oxoglutarate + CO2 (R00268, EC 1.1.1.42). Catalysed by isocitrate dehydrogenase: Idh. Alternatively: Isocitrate + NADP+ <=> 2-Oxoglutarate + CO2 + NADPH + H+ (R00267, EC 1.1.1.42). Catalysed by isocitrate dehydrogenase: Idh. Alternatively: Isocitrate + NAD+ <=> 2-Oxoglutarate + CO2 + NADH + H+ (R00709, EC 1.1.1.41). Catalysed by isocitrate dehydrogenase (NAD+): Idh3b (122568535), Idh3a (122568781), Idh3g (122573827).
4) 2-Oxoglutarate + Enzyme N6-(lipoyl)lysine => [Dihydrolipoyllysine-residue succinyltransferase] S-succinyldihydrolipoyllysine. 2-Oxoglutarate + Thiamin diphosphate <=> 3-Carboxy-1-hydroxypropyl-ThPP + CO2 (R00621, EC 1.2.4.2). Catalysed by 2-oxoglutarate dehydrogenase E1 component: 122571124, Nc73EF (122572008). Then: 3-Carboxy-1-hydroxypropyl-ThPP + Enzyme N6-(lipoyl)lysine <=> [Dihydrolipoyllysine-residue succinyltransferase] S-succinyldihydrolipoyllysine + Thiamin diphosphate (R03316, EC 1.2.4.2). Catalysed by 2-oxoglutarate dehydrogenase E1 component: 122571124, Nc73EF. Alternatively: 2-Oxoglutarate + Enzyme N6-(lipoyl)lysine <=> [Dihydrolipoyllysine-residue succinyltransferase] S-succinyldihydrolipoyllysine + CO2 (R01700, EC 1.2.4.2). Catalysed by 2-oxoglutarate dehydrogenase E1 component: 122571124, Nc73EF.
5) [Dihydrolipoyllysine-residue succinyltransferase] S-succinyldihydrolipoyllysine <=> Succinyl-CoA + Enzyme N6-(dihydrolipoyl)lysine. Succinyl-CoA + Enzyme N6-(dihydrolipoyl)lysine <=> CoA + [Dihydrolipoyllysine-residue succinyltransferase] S-succinyldihydrolipoyllysine (R02570, EC 2.3.1.61). Catalysed by 2-oxoglutarate dehydrogenase E2 component (dihydrolipoamide succinyltransferase): 122567576.
6) Enzyme N6-(dihydrolipoyl)lysine <=> Enzyme N6-(lipoyl)lysine. Enzyme N6-(dihydrolipoyl)lysine + NAD+ <=> Enzyme N6-(lipoyl)lysine + NADH + H+ (R07618, EC 1.8.1.4). Catalysed by dihydrolipoyl dehydrogenase: 122573854.
7) Succinyl-CoA <=> Succinate. GTP + Succinate + CoA <=> GDP + Orthophosphate + Succinyl-CoA (R00432, EC 6.2.1.4). Catalysed by succinyl-CoA synthetase alpha subunit: Scsalpha1 (122566796); succinyl-CoA synthetase beta subunit: ScsbetaG (122575248), 122575329, 122575330. Alternatively: ITP + Succinate + CoA <=> IDP + Orthophosphate + Succinyl-CoA (R00727, EC 6.2.1.4). Catalysed by succinyl-CoA synthetase alpha subunit: Scsalpha1; succinyl-CoA synthetase beta subunit: ScsbetaG, 122575329, 122575330.
8) Succinate <=> Fumarate. Quinone + Succinate <=> Hydroquinone + Fumarate (R02164, EC 1.3.5.1). Catalysed by succinate dehydrogenase (ubiquinone) flavoprotein subunit: SdhA (122565827), 122565828; succinate dehydrogenase (ubiquinone) iron-sulfur subunit: 122565982, SdhB (122566290); succinate dehydrogenase (ubiquinone) cytochrome b560 subunit: 122574627; succinate dehydrogenase (ubiquinone) membrane anchor subunit: SdhD (122573819).
9) Fumarate <=> (S)-Malate. (S)-Malate <=> Fumarate + H2O (R01082, EC 4.2.1.2). Catalysed by fumarate hydratase, class II: 122571433.
10) (S)-Malate <=> Oxaloacetate. (S)-Malate + NAD+ <=> Oxaloacetate + NADH + H+ (R00342, EC 1.1.1.37). Catalysed by malate dehydrogenase: Mdh1 (122566761), 122570093; malate dehydrogenase: Mdh2 (122570327), 122571343, 122574057.

## Reaction sequence 2
1) Pyruvate + Thiamin diphosphate => 2-(alpha-Hydroxyethyl)thiamine diphosphate. Pyruvate + Thiamin diphosphate <=> 2-(alpha-Hydroxyethyl)thiamine diphosphate + CO2 (R00014, EC 1.2.4.1). Catalysed by pyruvate dehydrogenase E1 component subunit alpha: 122569471, 122573557; pyruvate dehydrogenase E1 component subunit beta: Pdhb (122575422).
2) 2-(alpha-Hydroxyethyl)thiamine diphosphate + Enzyme N6-(lipoyl)lysine <=> [Dihydrolipoyllysine-residue acetyltransferase] S-acetyldihydrolipoyllysine + Thiamin diphosphate (R03270, EC 1.2.4.1). Catalysed by pyruvate dehydrogenase E1 component subunit alpha: 122569471, 122573557; pyruvate dehydrogenase E1 component subunit beta: Pdhb.
3) [Dihydrolipoyllysine-residue acetyltransferase] S-acetyldihydrolipoyllysine <=> Acetyl-CoA + Enzyme N6-(dihydrolipoyl)lysine. Acetyl-CoA + Enzyme N6-(dihydrolipoyl)lysine <=> CoA + [Dihydrolipoyllysine-residue acetyltransferase] S-acetyldihydrolipoyllysine (R02569, EC 2.3.1.12). Catalysed by pyruvate dehydrogenase E2 component (dihydrolipoyllysine-residue acetyltransferase): 122568139, muc (122572446).
- Alternative to steps 1-3: Pyruvate => Acetyl-CoA. Pyruvate + CoA + NAD+ <=> Acetyl-CoA + CO2 + NADH + H+ (R00209, EC 1.2.1.104). Catalysed by pyruvate dehydrogenase E1 component subunit alpha: 122569471, 122573557; pyruvate dehydrogenase E1 component subunit beta: Pdhb; dihydrolipoyl dehydrogenase: 122573854; pyruvate dehydrogenase E2 component (dihydrolipoyllysine-residue acetyltransferase): 122568139, muc.
4) Enzyme N6-(dihydrolipoyl)lysine <=> Enzyme N6-(lipoyl)lysine. Reaction R07618 (122573854), as in step 6 of reaction sequence 1.

## Further reactions
- Acetyl-CoA + Oxaloacetate <=> Citrate. ATP + Citrate + CoA <=> ADP + Orthophosphate + Acetyl-CoA + Oxaloacetate (R00352, EC 2.3.3.8). Catalysed by ATP citrate (pro-S)-lyase: ATPCL (122574930).
- Oxaloacetate => Phosphoenolpyruvate. GTP + Oxaloacetate <=> GDP + Phosphoenolpyruvate + CO2 (R00431, EC 4.1.1.32). Catalysed by phosphoenolpyruvate carboxykinase (GTP): 122566067.
- Oxaloacetate => Phosphoenolpyruvate. ITP + Oxaloacetate <=> IDP + Phosphoenolpyruvate + CO2 (R00726, EC 4.1.1.32). Catalysed by phosphoenolpyruvate carboxykinase (GTP): 122566067.
- Pyruvate => Oxaloacetate. ATP + Pyruvate + HCO3- <=> ADP + Orthophosphate + Oxaloacetate (R00344, EC 6.4.1.1). Catalysed by pyruvate carboxylase: PCB (122574434).

This pathway is Citrate cycle (TCA cycle) - Bombus pyrosoma.
KEGG pathway bpyo00020
Class: Metabolism > Carbohydrate metabolism

## Modules complete in this genome
- Citrate cycle, first carbon oxidation, oxaloacetate => 2-oxoglutarate (M00010)
- Citrate cycle, second carbon oxidation, 2-oxoglutarate => oxaloacetate (M00011)
- Gluconeogenesis, oxaloacetate => fructose-6P (M00003)
- Citrate cycle (TCA cycle, Krebs cycle) (M00009)
- Pyruvate oxidation, pyruvate => acetyl-CoA (M00307)
